Organism: Roseivirga ehrenbergii. Proteins placed by automatic annotation (unreviewed entries).

Sub-pathway: 7,8-dihydroneopterin triphosphate from GTP
Step 1 of 1: GTP cyclohydrolase I (EC 3.5.4.16). Genes: folE (MB14_06270, A0A150X7Z4), folE (MB14_07445, A0A150X8L8), folE (MB14_15330, A0A150XPK9)
  GTP + H2O = 7,8-dihydroneopterin 3'-triphosphate + formate + H(+) [RHEA:17473]

Pathway: 7,8-dihydroneopterin triphosphate biosynthesis (cofactor biosynthesis) in Roseivirga ehrenbergii.
